Organism: Blastomyces percursus. Proteins placed by automatic annotation (unreviewed entries).

Member: phosphatidylethanolamine N-methyltransferase (EC 2.1.1.17). Genes: ACJ73_00213 (A0A1J9RK73)
  a 1,2-diacyl-sn-glycero-3-phosphoethanolamine + S-adenosyl-L-methionine = a 1,2-diacyl-sn-glycero-3-phospho-N-methylethanolamine + S-adenosyl-L-homocysteine + H(+) [RHEA:11164]
Member: phosphatidyl-N-methylethanolamine N-methyltransferase (EC 2.1.1.71). Genes: ACJ73_07719 (A0A1J9PX64)
  a 1,2-diacyl-sn-glycero-3-phospho-N-methylethanolamine + S-adenosyl-L-methionine = a 1,2-diacyl-sn-glycero-3-phospho-N,N-dimethylethanolamine + S-adenosyl-L-homocysteine + H(+) [RHEA:32735]
  a 1,2-diacyl-sn-glycero-3-phospho-N,N-dimethylethanolamine + S-adenosyl-L-methionine = a 1,2-diacyl-sn-glycero-3-phosphocholine + S-adenosyl-L-homocysteine + H(+) [RHEA:32739]

Pathway: phosphatidylcholine biosynthesis (phospholipid metabolism) in Blastomyces percursus.
